A KEGG organism pathway
Organism: Tetragenococcus halophilus NBRC 12172 (Prokaryotes > Bacteria > Bacilli > Tetragenococcus)
Genes are placed on KEGG's reference pathway by orthology. The organism may not use every step.

Genes:
* recJ (TEH_13400): single-stranded-DNA-specific exonuclease RecJ [K07462; EC 3.1.-.-]
* ssb (TEH_00080): single-stranded DNA-binding protein [K03111]
* ssb (TEH_18320): single-stranded DNA-binding protein [K03111]
* recF (TEH_00040): DNA replication and repair protein RecF [K03629]
* recO (TEH_16900): DNA repair protein RecO [K03584]
* recR (TEH_07080): recombination protein RecR [K06187]
* recA (TEH_00360): RecA protein [K03553]
* polA (TEH_15050): DNA polymerase I [K02335; EC 2.7.7.7]
* ruvA (TEH_21960): Holliday junction ATP-dependent DNA helicase RuvA [K03550]
* ruvB (TEH_21950): Holliday junction ATP-dependent DNA helicase RuvB [K03551; EC 5.6.2.4]
* recG (TEH_22310): ATP-dependent DNA helicase RecG [K03655; EC 5.6.2.4]
* recD (TEH_06890): putative exodeoxyribonuclease V alpha chain [K03581; EC 3.1.11.5]
* dnaE (TEH_08960): DNA polymerase III alpha subunit [K02337; EC 2.7.7.7]
* polC (TEH_19600): PolC-type DNA polymerase III [K03763; EC 2.7.7.7]
* dnaN (TEH_00020): DNA polymerase III beta subunit [K02338; EC 2.7.7.7]
* dnaX (TEH_07060): DNA polymerase III tau subunit [K02343; EC 2.7.7.7]
* holA (TEH_14460): DNA polymerase III delta subunit [K02340; EC 2.7.7.7]
* holB (TEH_07110): DNA polymerase III delta prime subunit [K02341; EC 2.7.7.7]
* TEH_11400: putative exonuclease [K02342; EC 2.7.7.7]
* priA (TEH_00610): primosomal protein [K04066; EC 5.6.2.4]

The pathway described above: Homologous recombination - Tetragenococcus halophilus NBRC 12172
KEGG pathway thl03440
Class: Genetic Information Processing > Replication and repair

Homologous recombination (HR) is essential for the accurate repair of DNA double-strand breaks (DSBs), potentially lethal lesions. HR takes place in the late S-G2 phase of the cell cycle and involves the generation of a single-stranded region of DNA, followed by strand invasion, formation of a Holliday junction, DNA synthesis using the intact strand as a template, branch migration and resolution. It is investigated that RecA/Rad51 family proteins play a central role. The breast cancer susceptibility protein Brca2 and the RecQ helicase BLM (Bloom syndrome mutated) are tumor suppressors that maintain genome integrity, at least in part, through HR.
